EMBL GEMs Desulfacinum infernum DSM 9756: Vitamins and Cofactor Biosynthesis
Organism: Desulfacinum infernum DSM 9756
10 reactions and 9 genes.
The model file names no subsystems; reactions are grouped by the subsystem or pathway that their identifiers have in BiGG, VMH, KEGG or MetaCyc, so a group may be only a fragment of its pathway.

reaction | equation | compartment | EC | gene rule | PMID
Futalosine synthase | Chorismate + H+ + IMP + Phosphoenolpyruvate → CO2 + 2 Phosphate + Pyruvate + Futalosine | cytosol | - | WP_084076179.1 | -
Futalosine hydrolase | H2O + Futalosine → Hypoxanthine + De-hypoxanthine futalosine | cytosol | 3.2.2.26 | WP_073039920.1 | -
Dehypoxanthinylfutalosine cyclase | 2 S-Adenosyl-L-methionine + 2 Flavodoxin reduced + De-hypoxanthine futalosine → 2 5'-Deoxyadenosine + 2 Flavodoxin semi oxidized + 2 L-Methionine + Cyclic de-hypoxanthine futalosine | cytosol | - | WP_073037195.1 or WP_073037197.1 | -
1,4-dihydroxy-6-naphthoate synthase | Cyclic de-hypoxanthine futalosine → 1,4-Dihydroxy-2-naphthoate + D-Glyceraldehyde | cytosol | - | WP_073039985.1 | -
Hydroxymethylpyrimidine kinase (CTP) | 4-Amino-5-hydroxymethyl-2-methylpyrimidine + CTP → 4-Amino-2-methyl-5-phosphomethylpyrimidine + CDP + H+ | cytosol | - | WP_073037503.1 | -
Hydroxymethylpyrimidine kinase (UTP) | 4-Amino-5-hydroxymethyl-2-methylpyrimidine + UTP → 4-Amino-2-methyl-5-phosphomethylpyrimidine + H+ + UDP | cytosol | - | WP_073037503.1 | -
Hydroxymethylpyrimidine kinase (GTP) | 4-Amino-5-hydroxymethyl-2-methylpyrimidine + GTP → 4-Amino-2-methyl-5-phosphomethylpyrimidine + GDP + H+ | cytosol | - | WP_073037503.1 | -
2C-methyl-D-erythritol 2,4 cyclodiphosphate dehydratase | 2-C-methyl-D-erythritol 2,4-cyclodiphosphate + H+ + Ferredoxin (reduced form 4:2) → 1-hydroxy-2-methyl-2-(E)-butenyl 4-diphosphate + H2O + Ferredoxin (oxidized form 4:2) | cytosol | - | WP_084076201.1 | -
5,10-methylenetetrahydrofolate reductase (FADH2) | FADH2 + H+ + 5,10-Methylenetetrahydrofolate → 5-Methyltetrahydrofolate + FAD | cytosol | 1.7.99.5 | WP_073038181.1 | -
Phosphopantothenate-cysteine ligase | D-4'-Phosphopantothenate + CTP + L-Cysteine → N-((R)-4-Phosphopantothenoyl)-L-cysteine + CDP + H+ + Phosphate | cytosol | 6.3.2.5 | WP_073036042.1 | -

Genes: WP_073039985.1, WP_073037195.1, WP_073037197.1, WP_073039920.1, WP_084076179.1, WP_073037503.1, WP_084076201.1, WP_073038181.1, WP_073036042.1